Cytoskeleton organisation > actin and tubulin folding > Prefoldin co-chaperone complex > component PFD4
Zea mays, MapMan bin assignment (MapMan store resource 537)

Identifier: 20.3.2.4
Parent bin: Cytoskeleton organisation > actin and tubulin folding > Prefoldin co-chaperone complex

Genes assigned to this bin (1):
- LOC103626045 (probable prefoldin subunit 4)
